Organism: Nocardiopsis mwathae. Proteins placed by automatic annotation (unreviewed entries).

Member: beta-ketoacyl-[acyl-carrier-protein] synthase III (EC 2.3.1.180). Genes: fabH (HNR23_001236, A0A7W9YH73)
  malonyl-[ACP] + acetyl-CoA + H(+) = 3-oxobutanoyl-[ACP] + CO2 + CoA [RHEA:12080]
Member: 3-oxoacyl-[acyl-carrier-protein] reductase (EC 1.1.1.100). Genes: HNR23_001484 (A0A7X0D5T3)
  a (3R)-hydroxyacyl-[ACP] + NADP(+) = a 3-oxoacyl-[ACP] + NADPH + H(+) [RHEA:17397]
Member: beta-ketoacyl-[acyl-carrier-protein] synthase I (EC 2.3.1.41); beta-ketoacyl-[acyl-carrier-protein] synthase II (EC 2.3.1.179). Genes: HNR23_001234 (A0A7W9YFE7)
  a fatty acyl-[ACP] + malonyl-[ACP] + H(+) = a 3-oxoacyl-[ACP] + holo-[ACP] + CO2 [RHEA:22836]
  (9Z)-hexadecenoyl-[ACP] + malonyl-[ACP] + H(+) = 3-oxo-(11Z)-octadecenoyl-[ACP] + holo-[ACP] + CO2 [RHEA:55040]
Other members. Genes: acpP (HNR23_001235, A0A7W9YFF1)

Pathway: fatty acid biosynthesis (lipid metabolism) in Nocardiopsis mwathae.
